# Amino sugar and nucleotide sugar metabolism - Gluconobacter japonicus
KEGG pathway gjo00520
Organism: Gluconobacter japonicus (Prokaryotes > Bacteria > Alphaproteobacteria > Gluconobacter)
Genes are placed on KEGG's reference pathway by orthology. The organism may not use every step.
Only part of this genome's gene assignments is listed here.
Class: Metabolism > Glycan biosynthesis and metabolism

[UDP-MurNAc biosynthesis, Fru-6P => UDP-MurNAc (module M00995, complete in this genome)]
1. D-Fructose 6-phosphate => D-Glucosamine 6-phosphate. L-Glutamine + D-Fructose 6-phosphate <=> L-Glutamate + D-Glucosamine 6-phosphate (R00768, EC 2.6.1.16). Catalysed by glutamine---fructose-6-phosphate transaminase (isomerizing): glmS (ACQW08_03965).
2. D-Glucosamine 6-phosphate <=> alpha-D-Glucosamine 1-phosphate. Reaction R02060.
3. alpha-D-Glucosamine 1-phosphate => N-Acetyl-alpha-D-glucosamine 1-phosphate. Acetyl-CoA + alpha-D-Glucosamine 1-phosphate <=> CoA + N-Acetyl-alpha-D-glucosamine 1-phosphate (R05332, EC 2.3.1.157). Catalysed by bifunctional UDP-N-acetylglucosamine pyrophosphorylase / glucosamine-1-phosphate N-acetyltransferase: glmU (ACQW08_03970).
4. N-Acetyl-alpha-D-glucosamine 1-phosphate => UDP-N-acetyl-alpha-D-glucosamine. UTP + N-Acetyl-alpha-D-glucosamine 1-phosphate <=> Diphosphate + UDP-N-acetyl-alpha-D-glucosamine (R00416, EC 2.7.7.23). Catalysed by bifunctional UDP-N-acetylglucosamine pyrophosphorylase / glucosamine-1-phosphate N-acetyltransferase: glmU.
5. UDP-N-acetyl-alpha-D-glucosamine => UDP-N-acetyl-3-(1-carboxyvinyl)-D-glucosamine. Phosphoenolpyruvate + UDP-N-acetyl-alpha-D-glucosamine <=> UDP-N-acetyl-3-(1-carboxyvinyl)-D-glucosamine + Orthophosphate (R00660, EC 2.5.1.7). Catalysed by UDP-N-acetylglucosamine 1-carboxyvinyltransferase: murA (ACQW08_13545).
6. UDP-N-acetyl-3-(1-carboxyvinyl)-D-glucosamine => UDP-N-acetylmuramate. Reaction R03191 or R03192.

[UDP-Glc biosynthesis, Glc => UDP-Glc (module M00549, partly present)]
1. alpha-D-Glucose => alpha-D-Glucose 6-phosphate. ATP + alpha-D-Glucose <=> ADP + alpha-D-Glucose 6-phosphate (R01786, EC 2.7.1.2). Catalysed by glucokinase: glk (ACQW08_04080).
2. alpha-D-Glucose 6-phosphate <=> D-Glucose 1-phosphate. D-Glucose 1-phosphate <=> alpha-D-Glucose 6-phosphate (R00959, EC 5.4.2.2). Catalysed by phosphoglucomutase: pgm (ACQW08_13840).
3. D-Glucose 1-phosphate <=> UDP-glucose. Reaction R00289.

[Further reactions]
UDP-glucose <=> UDP-alpha-D-galactose (R00291, EC 5.1.3.2). Catalysed by UDP-glucose 4-epimerase: galE (ACQW08_12625).

[Modules complete in this genome]
UDP-GlcNAc biosynthesis, prokaryotes, Fru-6P => UDP-GlcNAc (M00909)
UDP-MurNAc biosynthesis, Fru-6P => UDP-MurNAc (M00995)
